LPS lipid A biosynthesis in Petrotoga mexicana DSM 14811

Class: Bacterial outer membrane biogenesis. Proteins placed by automatic annotation (unreviewed entries).

Member: UDP-N-acetylglucosamine diphosphorylase (EC 2.7.7.23); glucosamine-1-phosphate N-acetyltransferase (EC 2.3.1.157). Genes: glmU (X927_03890, A0A2K1PBS3)
  N-acetyl-alpha-D-glucosamine 1-phosphate + UTP + H(+) = UDP-N-acetyl-alpha-D-glucosamine + diphosphate [RHEA:13509]
  alpha-D-glucosamine 1-phosphate + acetyl-CoA = N-acetyl-alpha-D-glucosamine 1-phosphate + CoA + H(+) [RHEA:13725]
